# K4CFJ6
Organism: Solanum lycopersicum

Receptors in cell-cell communication lists:
- K4ASK3: listed by PlantPhoneDB; from orthologs
- K4BTF5: listed by PlantPhoneDB; from orthologs
- K4DFY9: listed by PlantPhoneDB; from orthologs